Nitrogen metabolism in Herminiimonas arsenicoxydans
Subsystem of EMBL GEMs Herminiimonas arsenicoxydans, a genome-scale metabolic model of Herminiimonas arsenicoxydans. It holds 5 reactions and 3 genes.
The model file names no subsystems; reactions are grouped by the subsystem or pathway that their identifiers have in BiGG, VMH, KEGG or MetaCyc, so a group may be only a fragment of its pathway.

- Cyanate + 3 H+ + Bicarbonate → 2 CO2 + Ammonium in the cytosol. Cyanate aminohydrolase (EC 4.2.1.104), no gene assigned.
- Nicotinamide adenine dinucleotide - reduced + 2 Nitric oxide + 2 O2 → H+ + Nicotinamide adenine dinucleotide + 2 Nitrate in the cytosol. Nitric oxide dioxygenase (EC 1.14.12.17), encoded by WP_011870191.1.
- 2 H+ + Nitrate + 2 Reduced ferredoxin → H2O + Nitrite + 2 Oxidized ferredoxin in the cytosol. Ferredoxin-nitrate reductase (EC 1.7.7.2), encoded by WP_011869996.1.
- Nicotinamide adenine dinucleotide phosphate - reduced + 2 Nitric oxide + 2 O2 → H+ + Nicotinamide adenine dinucleotide phosphate + 2 Nitrate in the cytosol. Nitric oxide dioxygenase (EC 1.14.12.17), encoded by WP_011870191.1.
- Menaquinol 8 [cytosol] + 2 Nitric oxide [periplasm] → Menaquinone 8 [cytosol] + H2O [periplasm] + Nitrous oxide [periplasm]. Nitric Oxide reductase (cytochrome b) periplasmic, encoded by WP_011869633.1.